LOC100688321
Organism: Canis lupus familiaris

Ligands in cell-cell communication lists:
TNFSF10: listed by ConnectomeDB2025; inferred from the human pair; PMID 10549288, 9311998, 9325248